Cell cycle organisation > cell cycle control
Brachypodium distachyon, MapMan bin assignment (PLAZA 5.0)

Identifier: 13.1
Parent bin: Cell cycle organisation
Child terms with annotated genes: Cell cycle organisation > cell cycle control > cyclin-dependent regulation (77); Cell cycle organisation > cell cycle control > regulation (25)

Cell cycle organisation > cell cycle control > cyclin-dependent regulation (77):
- LOC106866585 (cyclin-dependent kinase inhibitor 3)
- LOC100833698 (cyclin-dependent protein kinase inhibitor SMR6)
- LOC104583948 (uncharacterized LOC104583948)
- LOC100833623 (uncharacterized LOC100833623)
- Bradi2g07956
- LOC100845488 (cyclin-T1-4)
- LOC100823057 (cyclin-T1-5)
- LOC100828499 (cyclin-P4-1)
- LOC100841374 (cyclin-dependent kinase inhibitor 5)
- Bradi1g29543
- LOC100829376 (cyclin-T1-3)
- LOC100837514 (histone-lysine N-methyltransferase 2D)
- LOC100839799 (cyclin-dependent kinase F-1)
- LOC100828041 (cyclin-P4-1)
- LOC100834254 (cyclin-A3-2)
- LOC100830061 (cyclin-H1-1)
- LOC100840426 (cyclin-P4-1)
- LOC100832008 (cyclin-D5-3)
- LOC100829615 (cyclin-dependent kinase A-2)
- LOC100840494 (cyclin-dependent kinases regulatory subunit 1)
- LOC100837020 (cyclin-D2-2)
- LOC100842969 (cyclin-T1-2)
- LOC100835341 (cyclin-dependent kinase inhibitor 4)
- LOC100826941 (cyclin-J18-like)
- LOC100821457 (cyclin-D5-2)
- LOC100840708 (cyclin-B2-2)
- LOC100827599 (cyclin-D3-2)
- LOC100821206 (cyclin-C1-1)
- Bradi1g61402
- LOC100824403 (cyclin-dependent kinase C-3)
- LOC100832471 (cyclin-dependent kinase inhibitor 1)
- LOC100830239 (cyclin-L1-1)
- LOC100839042 (cyclin-C1-1)
- LOC100824073 (cyclin-P3-1)
- LOC100824825 (cyclin-A2-1)
- LOC100822201 (cyclin-D2-2)
- LOC100840967 (cyclin-dependent kinase inhibitor 5)
- LOC100837451 (cyclin-SDS-like)
- LOC100831306 (putative cyclin-D2-3)
- LOC100829155 (cyclin-P4-1)
- LOC100824866 (cyclin-dependent kinase inhibitor 1)
- LOC100823207 (cyclin-dependent kinase inhibitor 6)
- LOC100828267 (cyclin-D5-1)
- LOC100835773 (cyclin-dependent protein kinase inhibitor EL2)
- LOC100833383 (cyclin-dependent kinase D-1)
- Bradi2g07951
- LOC100825949 (cyclin-dependent kinase B2-1)
- Bradi2g61310
- LOC100836145 (cyclin-dependent kinase C-2)
- LOC100821682 (cyclin-D6-1)
- LOC100841255 (cyclin-D4-2)
- LOC100835840 (cyclin-B1-5)
- LOC100832981 (cyclin-T1-1)
- Bradi2g31633
- LOC100836577 (cyclin-dependent kinase G-1)
- LOC100833738 (cyclin-dependent kinase B1-1)
- LOC100829859 (uncharacterized LOC100829859)
- LOC104583963 (putative cyclin-D7-1)
- LOC100842448 (cyclin-D3-1)
- LOC100825053 (cyclin-dependent kinase B1-1)
- Bradi3g40671
- LOC100821247 (cyclin-dependent kinase A-1)
- LOC100833039 (cyclin-A3-1)
- LOC100825427 (cyclin-dependent kinase E-1)
- Bradi5g22710
- LOC100845673 (cyclin-dependent protein kinase inhibitor SMR5)
- LOC100837223 (cyclin-P2-1)
- LOC112269745 (cyclin-dependent protein kinase inhibitor SMR5-like)
- LOC100838513 (uncharacterized LOC100838513)
- LOC100841621 (cyclin-B1-3)
- LOC100828838 (cyclin-D4-1)
- LOC100845231 (cyclin-A3-2)
- LOC100836992 (cyclin-D2-1)
- LOC100824456 (cyclin-B2-1)
- LOC100831093 (cyclin-dependent kinase G-2)
- LOC100843139 (cyclin-B1-1)
- LOC100835427 (cyclin-P4-1)

Cell cycle organisation > cell cycle control > regulation (25):
- Bradi1g38577
- LOC100821685 (E2F transcription factor-like E2FE)
- LOC100821858 (transcription factor-like protein DPB)
- LOC100823596 (transcription factor E2FA)
- LOC100823673 (regulator of telomere elongation helicase 1 homolog)
- LOC100825460 (uncharacterized LOC100825460)
- LOC100826156 (retinoblastoma-related protein 1)
- LOC100826444 (protein tesmin/TSO1-like CXC 5)
- LOC100829412 (E2F transcription factor-like E2FF)
- LOC100829506 (protein tesmin/TSO1-like CXC 6)
- LOC100829559 (transcription factor E2FC)
- LOC100830591 (transcription factor E2FA)
- LOC100834149 (F-box/LRR-repeat protein 17)
- LOC100834481 (protein ALWAYS EARLY 3)
- LOC100835299 (F-box/LRR-repeat protein 17)
- LOC100836463 (wee1-like protein kinase)
- LOC100837384 (transcription factor-like protein DPB)
- LOC100839650 (transcription factor E2FA)
- LOC100840033 (transcription factor-like protein DPB)
- LOC100842465 (protein ALWAYS EARLY 2)
- LOC100843440 (protein tesmin/TSO1-like CXC 5)
- LOC100844602 (retinoblastoma-related protein 2)
- LOC100845699 (protein tesmin/TSO1-like CXC 5)
- LOC100846434 (E2F transcription factor-like E2FE)
- LOC104581897 (stress response protein NST1)
